One subsystem of Minicystis-rosea (paromita98/RECONSTRUCTION-OF-GENOME-SCALE-METABOLIC-MODEL), a genome-scale metabolic model of Minicystis rosea: 27 reactions and 6 genes.

1. glycine:oxygen oxidoreductase (deaminating), EC 1.4.3.19
   H2O + O2 + Glycine -> H2O2 + NH3 + Glyoxalate  (cytosol)

2. Ethanol:NAD+ oxidoreductase, EC 1.1.1.1
   NAD + Ethanol <-> H+ + NADH + Acetaldehyde  (cytosol)
   Genes: NZ_CP016211_1_3667514_3666414

3. (2R,3S)-3-methylmalate:NAD+ oxidoreductase, EC 1.1.1.85
   NAD + D-erythro-3-Methylmalate -> CO2 + NADH + 2-Oxobutyrate  (cytosol)
   Genes: NZ_CP016211_1_10545738_10544680

4. Glycerol:NAD+ oxidoreductase, EC 1.1.1.21, 1.1.1.139
   NAD + Glycerol <-> H+ + NADH + D-Glyceraldehyde  (cytosol)
   Genes: NZ_CP016211_1_14617709_14618524 or NZ_CP016211_1_3667514_3666414

5. Retinol:NAD+ oxidoreductase, EC 1.1.1.1
   NAD + Retinol <-> H+ + NADH + Retinal  (cytosol)
   Genes: NZ_CP016211_1_3667514_3666414

6. Propane-1,3-diol:NAD+ 1-oxidoreductase, EC 1.1.1.1
   H+ + NADH + Propanal <-> NAD + Optal  (cytosol)
   Genes: NZ_CP016211_1_3667514_3666414

7. Phenylethylalcohol:NAD+ oxidoreductase, EC 1.1.1.90
   NAD + 2-phenylethanol <-> H+ + NADH + alpha-Tolualdehyde  (cytosol)
   Genes: NZ_CP016211_1_3667514_3666414

8. (3S)-3-Methyl-2-oxopentanoate carboxy-lyase, EC 4.1.1.72
   H+ + 3MOP -> CO2 + 2-Methylbutanal  (cytosol)

9. 4-Hydroxyphenylethanol:NAD+ oxidoreductase, EC 1.1.1.90
   NAD + Tyrosol <-> H+ + NADH + 4-Hydroxyphenylacetaldehyde  (cytosol)
   Genes: NZ_CP016211_1_3667514_3666414

10. 3-Isopropylmalate:NAD+ oxidoreductase, EC 1.1.1.85
   NAD + 3-Isopropylmalate <-> H+ + NADH + 2-isopropyl-3-oxosuccinate  (cytosol)
   Genes: NZ_CP016211_1_10545738_10544680

11. rxn03282, EC 1.1.1.1
   NAD + 5beta-Cholestane-3alpha,7alpha,26-triol <-> H+ + NADH + 3alpha,7alpha-Dihydroxy-5beta-cholestan-26-al  (cytosol)
   Genes: NZ_CP016211_1_3667514_3666414

12. 3,4-Dihydroxyphenylethyleneglycol:NAD+ oxidoreductase, EC 1.1.1.1
   NAD + 3,4-Dihydroxyphenylethyleneglycol <-> H+ + NADH + 3,4-Dihydroxymandelaldehyde  (cytosol)
   Genes: NZ_CP016211_1_3667514_3666414

13. 3-Methylbutanol:NAD(P) oxidoreductase, EC 1.1.1.1
   NAD + Isoamyl alcohol <-> H+ + NADH + 3-Methylbutanal  (cytosol)
   Genes: NZ_CP016211_1_3667514_3666414

14. D-alanine:oxygen oxidoreductase (deaminating), EC 1.4.3.19
   H2O + O2 + D-Alanine -> Pyruvate + H2O2 + NH3  (cytosol)

15. pyruvate:thiamin diphosphate acetaldehydetransferase (decarboxylating), EC 2.2.1.6, 4.1.3.18
   Pyruvate + H+ + TPP -> CO2 + 2-Hydroxyethyl-ThPP  (cytosol)
   Genes: NZ_CP016211_1_260773_261744 and (NZ_CP016211_1_3963416_3965014 or NZ_CP016211_1_9022750_9021158)

16. sarcosine:oxygen oxidoreductase (deaminating), EC 1.4.3.19
   H2O + O2 + Sarcosine -> H2O2 + Glyoxalate + Methanamine  (cytosol)

17. N-ethylglycine:oxygen oxidoreductase (deaminating), EC 1.4.3.19
   H2O + O2 + N-Ethylglycine -> H2O2 + Glyoxalate + Ethylamine  (cytosol)

18. 1-hydroxymethylnaphthalene:NAD+ oxidoreductase, EC 1.1.1.1
   NAD + 1-Naphthalenemethanol <-> H+ + NADH + 1-Naphthaldehyde  (cytosol)
   Genes: NZ_CP016211_1_3667514_3666414

19. (2-naphthyl)methanol:NAD+ oxidoreductase, EC 1.1.1.1
   NAD + (2-Naphthyl)methanol <-> H+ + NADH + 2-Naphthaldehyde  (cytosol)
   Genes: NZ_CP016211_1_3667514_3666414

20. Trichloroethanol:NAD+ oxidoreductase, EC 1.1.1.1
   H+ + NADH + Chloral hydrate -> H2O + NAD + Trichloroethanol  (cytosol)
   Genes: NZ_CP016211_1_3667514_3666414

21. 3-isopropylmalate dehydrogenase, EC 1.1.1.85
   NAD + 3-Isopropylmalate -> CO2 + NADH + 4MOP  (cytosol)
   Genes: NZ_CP016211_1_10545738_10544680

22. alcophosphamide:NAD+ oxidoreductase, EC 1.1.1.1
   H+ + NADH + Aldophosphamide <-> NAD + Alcophosphamide  (cytosol)
   Genes: NZ_CP016211_1_3667514_3666414

23. 2-phenyl-1,3-propanediol monocarbamate:NAD+ oxidoreductase, EC 1.1.1.1
   NAD + 2-Phenyl-1,3-propanediol monocarbamate <-> H+ + NADH + 3-Carbamoyl-2-phenylpropionaldehyde  (cytosol)
   Genes: NZ_CP016211_1_3667514_3666414

24. 4-hydroxy-5-phenyltetrahydro-1,3-oxazin-2-one:NAD+ oxidoreductase, EC 1.1.1.1
   NAD + 4-Hydroxy-5-phenyltetrahydro-1,3-oxazin-2-one <-> H+ + NADH + 5-Phenyl-1,3-oxazinane-2,4-dione  (cytosol)
   Genes: NZ_CP016211_1_3667514_3666414

25. trans-3-Chloro-2-propene-1-ol:NAD+ oxidoreductase, EC 1.1.1.1
   NAD + trans-3-Chloro-2-propene-1-ol <-> H+ + NADH + 3-Chloroallyl aldehyde  (cytosol)
   Genes: NZ_CP016211_1_3667514_3666414

26. cis-3-Chloro-2-propene-1-ol:NAD+ oxidoreductase, EC 1.1.1.1
   NAD + cis-3-Chloro-2-propene-1-ol <-> H+ + NADH + cis-3-Chloroallyl aldehyde  (cytosol)
   Genes: NZ_CP016211_1_3667514_3666414

27. glycine oxidase, EC 1.4.3.19
   O2 + Glycine -> H+ + H2O2 + Iminoglycine  (cytosol)

Genes: NZ_CP016211_1_260773_261744, NZ_CP016211_1_3963416_3965014, NZ_CP016211_1_9022750_9021158, NZ_CP016211_1_3667514_3666414, NZ_CP016211_1_10545738_10544680, NZ_CP016211_1_14617709_14618524

Subsystem: butanol and isobutanol biosynthesis (engineered)